AGORA2 Paeniclostridium sordellii SSCC18392, a genome-scale metabolic model of Paeniclostridium sordellii SSCC18392: subsystems with one or two reactions
Reactions are grouped by the subsystem they have in other AGORA2 strains.

Benzoate degradation
1. 3-oxoadipyl-CoA thiolase, EC 2.3.1.174
   CoA + 3-Oxoadipyl-CoA → Acetyl-CoA + Succinyl-CoA  (cytoplasm)

Tyrosine metabolism
1. 5 carboxy 2 oxohept 3 enedioate decarboxylation, EC 4.1.1.68
   5-Carboxy-2-oxohept-3-enedioate + H+ → 2-Hydroxyhepta-2-4-dienedioate + CO2  (cytoplasm)
   Genes: Paeniclostridium_sordellii_SSCC18392__.RAST.CDS.1252
2. Tyrosine Transaminase, EC 2.6.1.1, 2.6.1.5, 2.6.1.57, 2.6.1.9
   2-Oxoglutarate + L-tyrosine ⇌ 3-(4-hydroxyphenyl)pyruvate + L-glutamate  (cytoplasm)
   Genes: Paeniclostridium_sordellii_SSCC18392__.RAST.CDS.642 or Paeniclostridium_sordellii_SSCC18392__.RAST.CDS.288 or Paeniclostridium_sordellii_SSCC18392__.RAST.CDS.2198 or Paeniclostridium_sordellii_SSCC18392__.RAST.CDS.2411 or Paeniclostridium_sordellii_SSCC18392__.RAST.CDS.2659 or Paeniclostridium_sordellii_SSCC18392__.RAST.CDS.2284 or Paeniclostridium_sordellii_SSCC18392__.RAST.CDS.110 or Paeniclostridium_sordellii_SSCC18392__.RAST.CDS.3244 or Paeniclostridium_sordellii_SSCC18392__.RAST.CDS.1936 or Paeniclostridium_sordellii_SSCC18392__.RAST.CDS.2411

Pentose and glucuronate interconversions
1. L-arabinitol:NADP oxidoreductase, EC 1.1.1.21
   L-arabinitol + NADP+ ⇌ L-arabinose + H+ + NADPH  (cytoplasm)
   Genes: Paeniclostridium_sordellii_SSCC18392__.RAST.CDS.2090 or Paeniclostridium_sordellii_SSCC18392__.RAST.CDS.1541

Tryptophan metabolism
1. Acetyl Coenzyme A C-Acetyltransferase, EC 2.3.1.9
   2 Acetyl-CoA ⇌ Acetoacetyl-CoA + CoA  (cytoplasm)
2. Tryptophanase (L-tryptophan) irreversible
   H2O + L-tryptophan → Indole + Ammonium + Pyruvate  (cytoplasm)
   Genes: Paeniclostridium_sordellii_SSCC18392__.RAST.CDS.1883

Fatty acid oxidation
1. Acetyl Coenzyme A Acp Transacylase, EC 2.3.1.38
   acyl carrier protein + Acetyl-CoA ⇌ Acetyl-ACP + CoA  (cytoplasm)
   Genes: Paeniclostridium_sordellii_SSCC18392__.RAST.CDS.2488 and Paeniclostridium_sordellii_SSCC18392__.RAST.CDS.2483
2. Malonyl Coenzyme A-Acp Transacylase, EC 2.3.1.85
   acyl carrier protein + Malonyl-CoA ⇌ CoA + Malonyl-[acyl-carrier protein]  (cytoplasm)
   Genes: Paeniclostridium_sordellii_SSCC18392__.RAST.CDS.2486

Glutathione metabolism
1. Alanyl Aminopeptidase (Cys-Gly), EC 3.4.11.1, 3.4.11.2, 3.4.11.23, 3.4.13.-, 3.4.13.18
   L-cysteinylglycine + H2O → L-cysteine + Glycine  (cytoplasm)
   Genes: Paeniclostridium_sordellii_SSCC18392__.RAST.CDS.16 or Paeniclostridium_sordellii_SSCC18392__.RAST.CDS.1432 or Paeniclostridium_sordellii_SSCC18392__.RAST.CDS.1980 or Paeniclostridium_sordellii_SSCC18392__.RAST.CDS.614 or Paeniclostridium_sordellii_SSCC18392__.RAST.CDS.2435 or Paeniclostridium_sordellii_SSCC18392__.RAST.CDS.2894 or Paeniclostridium_sordellii_SSCC18392__.RAST.CDS.860
2. Gamma-glutamyltransferase, EC 2.3.2.2
   L-cysteinylglycine + L-glutamate → Reduced glutathione + H2O  (cytoplasm)

Sulfur metabolism
1. Sulfite reductase (ferredoxin), EC 1.8.7.1
   3 Oxidized ferredoxin + 3 H2O + Hydrogen sulfide ⇌ 3 Reduced ferredoxin + 2 H+ + Sulfite  (cytoplasm)
   Genes: Paeniclostridium_sordellii_SSCC18392__.RAST.CDS.491
2. Thioredoxin reductase (EC 1.8.1.9)
   H+ + NADPH + Oxidized thioredoxin ⇌ NADP+ + Reduced thioredoxin  (cytoplasm)
   Genes: Paeniclostridium_sordellii_SSCC18392__.RAST.CDS.53 or Paeniclostridium_sordellii_SSCC18392__.RAST.CDS.215 or Paeniclostridium_sordellii_SSCC18392__.RAST.CDS.2383

tRNA Charging
1. glutamyl-tRNA reductase, EC 1.2.1.70
   L-Glutamyl-tRNA(Glu) + H+ + NADPH → L-Glutamate 1-semialdehyde + NADP+ + tRNA (Glu)  (cytoplasm)
   Genes: Paeniclostridium_sordellii_SSCC18392__.RAST.CDS.3376
2. Glutamyl-tRNA synthetase, EC 6.1.1.17
   ATP + L-glutamate + tRNA (Glu) → AMP + L-Glutamyl-tRNA(Glu) + Diphosphate  (cytoplasm)
   Genes: Paeniclostridium_sordellii_SSCC18392__.RAST.CDS.2240

Tetrahydrobiopterin metabolism
1. GTP Cyclohydrolase I, EC 3.5.4.16
   GTP + H2O → 7,8-dihydroneopterin 3-triphosphate(4-) + Formate + H+  (cytoplasm)
   Genes: Paeniclostridium_sordellii_SSCC18392__.RAST.CDS.1355

Miscellaneous
1. Carboxylic Acid Dissociation, EC 4.2.1.1
   CO2 + H2O ⇌ H+ + Bicarbonate  (cytoplasm)
   Genes: Paeniclostridium_sordellii_SSCC18392__.RAST.CDS.3142

Naphthalene degradation
1. Spore photoproduct lyase (EC 4.1.99.-)
   2-Methylnaphthalene + Fumarate → Naphthyl-2-methyl-succinic acid  (cytoplasm)
   Genes: Paeniclostridium_sordellii_SSCC18392__.RAST.CDS.1622

Unassigned
1. Oxaloacetate Decarboxylase, EC 1.1.1.38, 1.1.1.40, 4.1.1.-, 4.1.1.3
   H+ + Oxaloacetate → CO2 + Pyruvate  (cytoplasm)
   Genes: Paeniclostridium_sordellii_SSCC18392__.RAST.CDS.205 or Paeniclostridium_sordellii_SSCC18392__.RAST.CDS.1400 or Paeniclostridium_sordellii_SSCC18392__.RAST.CDS.208

Oxidative phosphorylation
1. Inorganic Diphosphatase, EC 3.6.1.1
   H2O + Diphosphate → H+ + 2 phosphate  (cytoplasm)
   Genes: Paeniclostridium_sordellii_SSCC18392__.RAST.CDS.2829

Lipoate metabolism
1. RE1944, EC 2.3.1.65
   ATP + Lipoate ⇌ lipoyl-AMP(1-) + Diphosphate  (cytoplasm)
   Genes: Paeniclostridium_sordellii_SSCC18392__.RAST.CDS.2920

Biosynthesis of siderophore group nonribosomal peptides
1. Isochorismate pyruvate-lyase (salicylate-forming), EC 4.1.99.-
   Isochorismate → Pyruvate + Salicylic acid, o-Hydroxybenzoic acid  (cytoplasm)
   Genes: Paeniclostridium_sordellii_SSCC18392__.RAST.CDS.1622

Selenoamino acid metabolism
1. Selenophosphate Synthase, EC 2.7.9.3
   ATP + H2O + Selenide → AMP + phosphate + Selenophosphate  (cytoplasm)
   Genes: Paeniclostridium_sordellii_SSCC18392__.RAST.CDS.2142

ROS detoxification
1. Superoxide Dismutase, EC 1.15.1.1
   2 H+ + 2 superoxide → Hydrogen peroxide + O2  (cytoplasm)
   Genes: Paeniclostridium_sordellii_SSCC18392__.RAST.CDS.407 or Paeniclostridium_sordellii_SSCC18392__.RAST.CDS.439
2. hydrogen peroxide reductase (thioredoxin), EC 1.11.1.7
   Hydrogen peroxide + Reduced thioredoxin → 2 H2O + Oxidized thioredoxin  (cytoplasm)
   Genes: Paeniclostridium_sordellii_SSCC18392__.RAST.CDS.2382 or Paeniclostridium_sordellii_SSCC18392__.RAST.CDS.214 or Paeniclostridium_sordellii_SSCC18392__.RAST.CDS.52

Others
1. Peptide-methionine thioredoxin-disulfide S-oxidoreductase
   H2O + Peptide-L-methionine + Oxidized thioredoxin ⇌ Peptide-L-methionine (R)-S-oxide + Reduced thioredoxin  (cytoplasm)
   Genes: Paeniclostridium_sordellii_SSCC18392__.RAST.CDS.3134